A KEGG organism pathway
Organism: Alkalicoccobacillus gibsonii (Prokaryotes > Bacteria > Bacilli > Alkalicoccobacillus)
Genes are placed on KEGG's reference pathway by orthology. The organism may not use every step.

[Reaction sequence 1 (genes listed for only part of it)]
(1) Prephenate => 3-[(4R)-4-Hydroxycyclohexa-1,5-dien-1-yl]-2-oxopropanoate. Prephenate <=> 3-[(4R)-4-Hydroxycyclohexa-1,5-dien-1-yl]-2-oxopropanoate + CO2 (R10934, EC 4.1.1.100). Catalysed by prephenate decarboxylase: BGM20_13130.
(2) 3-[(4R)-4-Hydroxycyclohexa-1,5-dien-1-yl]-2-oxopropanoate <=> 3-[(1E,4R)-4-Hydroxycyclohex-2-en-1-ylidene]-2-oxopropanoate (R11065, EC 5.3.3.19). Catalysed by 3-[(4R)-4-hydroxycyclohexa-1,5-dien-1-yl]-2-oxopropanoate isomerase: BGM20_13125.
(3) 3-[(1E,4R)-4-Hydroxycyclohex-2-en-1-ylidene]-2-oxopropanoate => (3E)-3-[(1R,5R,6S)-5-Hydroxy-7-oxabicyclo[4.1.0]heptan-2-ylidene]-2-oxopropanoate. Reaction R11066. No gene is listed for this step.
(4) (3E)-3-[(1R,5R,6S)-5-Hydroxy-7-oxabicyclo[4.1.0]heptan-2-ylidene]-2-oxopropanoate => 3-[(1R,2S,5R,6S)-5-Hydroxy-7-oxabicyclo[4.1.0]heptan-2-yl]-2-oxopropanoate. (3E)-3-[(1R,5R,6S)-5-Hydroxy-7-oxabicyclo[4.1.0]heptan-2-ylidene]-2-oxopropanoate + NADH + H+ <=> 3-[(1R,2S,5R,6S)-5-Hydroxy-7-oxabicyclo[4.1.0]heptan-2-yl]-2-oxopropanoate + NAD+ (R11067). Catalysed by bacilysin biosynthesis oxidoreductase BacG: BGM20_13100.
(5) 3-[(1R,2S,5R,6S)-5-Hydroxy-7-oxabicyclo[4.1.0]heptan-2-yl]-2-oxopropanoate => L-Dihydroanticapsin. 3-[(1R,2S,5R,6S)-5-Hydroxy-7-oxabicyclo[4.1.0]heptan-2-yl]-2-oxopropanoate + L-Phenylalanine <=> L-Dihydroanticapsin + Phenylpyruvate (R11068). Catalysed by bacilysin biosynthesis transaminase BacF: BGM20_13105.
(6) L-Dihydroanticapsin => L-Anticapsin. L-Dihydroanticapsin + NAD+ <=> L-Anticapsin + NADH + H+ (R10917, EC 1.1.1.385). Catalysed by dihydroanticapsin dehydrogenase: BGM20_13120.
(7) L-Anticapsin => Bacilysin. L-Anticapsin + L-Alanine + ATP <=> Bacilysin + Orthophosphate + ADP (R11064, EC 6.3.2.49). Catalysed by L-alanine-L-anticapsin ligase: BGM20_13115.

[Reaction sequence 2]
(1) D-Glucose 6-phosphate => 3-Dehydro-D-glucose 6-phosphate. D-Glucose 6-phosphate + NAD+ <=> 3-Dehydro-D-glucose 6-phosphate + NADH + H+ (R10519, EC 1.1.1.361). Catalysed by glucose-6-phosphate 3-dehydrogenase: BGM20_20540.
(2) 3-Dehydro-D-glucose 6-phosphate => Kanosamine 6-phosphate. Kanosamine 6-phosphate + 2-Oxoglutarate <=> 3-Dehydro-D-glucose 6-phosphate + L-Glutamate (R10698, EC 2.6.1.104). Catalysed by 3-dehydro-glucose-6-phosphate---glutamate transaminase: BGM20_20550.
(3) Kanosamine 6-phosphate => Kanosamine. Kanosamine 6-phosphate + H2O <=> Kanosamine + Orthophosphate (R10547, EC 3.1.3.92). Catalysed by kanosamine-6-phosphate phosphatase: BGM20_20545.

[Further reactions]
  Anthraniloyl-CoA => 2-Methylquinolin-4-ol. Anthraniloyl-CoA + 2 Malonyl-CoA <=> 2-Methylquinolin-4-ol + 3 CO2 + 3 CoA (R12049, EC 2.3.1.-). Catalysed by acyl carrier protein: BGM20_02350.

This pathway is Biosynthesis of various antibiotics - Alkalicoccobacillus gibsonii.
KEGG pathway bgi00998
Class: Metabolism > Biosynthesis of other secondary metabolites

[Modules complete in this genome]
  Kanosamine biosynthesis, glucose-6P => kanosamine (M00877)
  Bacilysin biosynthesis, prephenate => bacilysin (M00787)
